Organism: Populus trichocarpa
Source: PlantGSEA

Genes (2):
- Potri.001G140600
- Potri.004G233800

Set: KEGG_NADPH2:QUINONE_REDUCTASE
NADPH2:quinone reductase
